Complex: Predicted complex EML3-FAM117B-GLCCI1-SECISBP2L and others
Organism: Homo sapiens
Complex Portal accession: CPX-24435

Components:
- EML3 (Echinoderm microtubule-associated protein-like 3, UniProt Q32P44)
- FAM117B (Protein FAM117B, UniProt Q6P1L5)
- TLK2 (Serine/threonine-protein kinase tousled-like 2, UniProt Q86UE8)
- GLCCI1 (Glucocorticoid-induced transcript 1 protein, UniProt Q86VQ1)
- SECISBP2L (Selenocysteine insertion sequence-binding protein 2-like, UniProt Q93073)

hu.MAP: huMAP3_04345.1
Evidence: machine learning method evidence used in automatic assertion (ECO:0008004)